# Lipoic acid metabolism - Bipolaris sorokiniana
KEGG pathway bsc00785
Organism: Bipolaris sorokiniana (Eukaryotes > Fungi > Ascomycetes > Dothideomycetes)
Projected from a reference pathway through KEGG orthologs, so not all of it need apply to this organism.
Class: Metabolism > Metabolism of cofactors and vitamins

Lipoic acid biosynthesis, eukaryotes, octanoyl-ACP => dihydrolipoyl-H (module M00882, complete in this genome)
1. Octanoyl-[acp] => [Glycine cleavage system H]-N6-octanoyl-L-lysine. Octanoyl-[acp] + Glycine cleavage system H <=> [Glycine cleavage system H]-N6-octanoyl-L-lysine + Acyl-carrier protein (R12428, EC 2.3.1.181). Catalysed by lipoyl(octanoyl) transferase 2: COCSADRAFT_35636.
2. [Glycine cleavage system H]-N6-octanoyl-L-lysine => Dihydrolipoylprotein. [Glycine cleavage system H]-N6-octanoyl-L-lysine + [Fe-S] cluster scaffold protein carrying a [4Fe-4S]2+ cluster + 2 S-Adenosyl-L-methionine + 2 Reduced [2Fe-2S] ferredoxin + 8 H+ <=> Dihydrolipoylprotein + [Fe-S] cluster scaffold protein + 2 Hydrogen sulfide + 4 Fe2+ + 2 L-Methionine + 2 5'-Deoxyadenosine + 2 Oxidized [2Fe-2S] ferredoxin (R12424, EC 2.8.1.8). Catalysed by lipoyl synthase: COCSADRAFT_189191.

Glycine cleavage system (module M00621, partly present)
1. Glycine + Lipoylprotein <=> [Protein]-S8-aminomethyldihydrolipoyllysine + CO2 (R03425, EC 1.4.4.2). Catalysed by glycine cleavage system P protein (glycine dehydrogenase): COCSADRAFT_97696.
2. [Protein]-S8-aminomethyldihydrolipoyllysine + Tetrahydrofolate <=> Dihydrolipoylprotein + 5,10-Methylenetetrahydrofolate + Ammonia (R04125, EC 2.1.2.10). Catalysed by glycine cleavage system T protein (aminomethyltransferase): COCSADRAFT_183377.
3. Dihydrolipoylprotein <=> Lipoylprotein. Reaction R03815. No gene is listed for this step.
4. From the substrate of step 2: Glycine + Tetrahydrofolate => Ammonia + 5,10-Methylenetetrahydrofolate. Glycine + Tetrahydrofolate + NAD+ <=> 5,10-Methylenetetrahydrofolate + Ammonia + CO2 + NADH + H+ (R01221, EC 1.4.1.27). Catalysed by glycine cleavage system P protein (glycine dehydrogenase): COCSADRAFT_97696; glycine cleavage system T protein (aminomethyltransferase): COCSADRAFT_183377; glycine cleavage system H protein: COCSADRAFT_36470.

Further reactions
  [Lipoyl-carrier protein E2]-N6-octanoyl-L-lysine => Enzyme N6-(dihydrolipoyl)lysine. [Lipoyl-carrier protein E2]-N6-octanoyl-L-lysine + [Fe-S] cluster scaffold protein carrying a [4Fe-4S]2+ cluster + 2 S-Adenosyl-L-methionine + 2 Reduced [2Fe-2S] ferredoxin + 8 H+ <=> Enzyme N6-(dihydrolipoyl)lysine + [Fe-S] cluster scaffold protein + 2 Hydrogen sulfide + 4 Fe2+ + 2 L-Methionine + 2 5'-Deoxyadenosine + 2 Oxidized [2Fe-2S] ferredoxin (R12423, EC 2.8.1.8). Catalysed by lipoyl synthase: COCSADRAFT_189191.
  Pyruvate + Thiamin diphosphate => 2-(alpha-Hydroxyethyl)thiamine diphosphate. Pyruvate + Thiamin diphosphate <=> 2-(alpha-Hydroxyethyl)thiamine diphosphate + CO2 (R00014, EC 1.2.4.1). Catalysed by pyruvate dehydrogenase E1 component subunit alpha: COCSADRAFT_190762; pyruvate dehydrogenase E1 component subunit beta: COCSADRAFT_184074.
  2-(alpha-Hydroxyethyl)thiamine diphosphate + Enzyme N6-(lipoyl)lysine <=> [Dihydrolipoyllysine-residue acetyltransferase] S-acetyldihydrolipoyllysine + Thiamin diphosphate (R03270, EC 1.2.4.1). Catalysed by pyruvate dehydrogenase E1 component subunit alpha: COCSADRAFT_190762; pyruvate dehydrogenase E1 component subunit beta: COCSADRAFT_184074.
  [Dihydrolipoyllysine-residue acetyltransferase] S-acetyldihydrolipoyllysine => Acetyl-CoA + Enzyme N6-(dihydrolipoyl)lysine. Acetyl-CoA + Enzyme N6-(dihydrolipoyl)lysine <=> CoA + [Dihydrolipoyllysine-residue acetyltransferase] S-acetyldihydrolipoyllysine (R02569, EC 2.3.1.12). Catalysed by pyruvate dehydrogenase E2 component (dihydrolipoyllysine-residue acetyltransferase): COCSADRAFT_222152.
  Links Enzyme N6-(dihydrolipoyl)lysine + 2-Methylpropanoyl-CoA and [Dihydrolipoyllysine-residue (2-methylpropanoyl)transferase] S-(2-methylpropanoyl)dihydrolipoyllysine. 2-Methylpropanoyl-CoA + Enzyme N6-(dihydrolipoyl)lysine <=> CoA + [Dihydrolipoyllysine-residue (2-methylpropanoyl)transferase] S-(2-methylpropanoyl)dihydrolipoyllysine (R02662, EC 2.3.1.168). Catalysed by 2-oxoisovalerate dehydrogenase E2 component (dihydrolipoyl transacylase): COCSADRAFT_95933.
  Links Enzyme N6-(dihydrolipoyl)lysine + (S)-2-Methylbutanoyl-CoA and [Dihydrolipoyllysine-residue (2-methylpropanoyl)transferase] S-(2-methylbutanoyl)dihydrolipoyllysine. (S)-2-Methylbutanoyl-CoA + Enzyme N6-(dihydrolipoyl)lysine <=> CoA + [Dihydrolipoyllysine-residue (2-methylpropanoyl)transferase] S-(2-methylbutanoyl)dihydrolipoyllysine (R03174, EC 2.3.1.168). Catalysed by 2-oxoisovalerate dehydrogenase E2 component (dihydrolipoyl transacylase): COCSADRAFT_95933.
  Links Enzyme N6-(dihydrolipoyl)lysine + 3-Methylbutanoyl-CoA and [Dihydrolipoyllysine-residue (2-methylpropanoyl)transferase] S-(3-methylbutanoyl)dihydrolipoyllysine. 3-Methylbutanoyl-CoA + Enzyme N6-(dihydrolipoyl)lysine <=> CoA + [Dihydrolipoyllysine-residue (2-methylpropanoyl)transferase] S-(3-methylbutanoyl)dihydrolipoyllysine (R04097, EC 2.3.1.168). Catalysed by 2-oxoisovalerate dehydrogenase E2 component (dihydrolipoyl transacylase): COCSADRAFT_95933.
  2-Oxoglutarate + Thiamin diphosphate => 3-Carboxy-1-hydroxypropyl-ThPP. 2-Oxoglutarate + Thiamin diphosphate <=> 3-Carboxy-1-hydroxypropyl-ThPP + CO2 (R00621, EC 1.2.4.2). Catalysed by 2-oxoglutarate dehydrogenase E1 component: COCSADRAFT_178113.
  3-Carboxy-1-hydroxypropyl-ThPP + Enzyme N6-(lipoyl)lysine <=> [Dihydrolipoyllysine-residue succinyltransferase] S-succinyldihydrolipoyllysine + Thiamin diphosphate (R03316, EC 1.2.4.2). Catalysed by 2-oxoglutarate dehydrogenase E1 component: COCSADRAFT_178113.
  Links Thiamin diphosphate + 3-Methyl-2-oxobutanoic acid and 2-Methyl-1-hydroxypropyl-ThPP. 3-Methyl-2-oxobutanoic acid + Thiamin diphosphate <=> 2-Methyl-1-hydroxypropyl-ThPP + CO2 (R07599, EC 1.2.4.4). Catalysed by 2-oxoisovalerate dehydrogenase E1 component subunit alpha: COCSADRAFT_196046; 2-oxoisovalerate dehydrogenase E1 component subunit beta: COCSADRAFT_142789.
  Links 2-Methyl-1-hydroxypropyl-ThPP + Enzyme N6-(lipoyl)lysine and Thiamin diphosphate + [Dihydrolipoyllysine-residue (2-methylpropanoyl)transferase] S-(2-methylpropanoyl)dihydrolipoyllysine. 2-Methyl-1-hydroxypropyl-ThPP + Enzyme N6-(lipoyl)lysine <=> [Dihydrolipoyllysine-residue (2-methylpropanoyl)transferase] S-(2-methylpropanoyl)dihydrolipoyllysine + Thiamin diphosphate (R07600, EC 1.2.4.4). Catalysed by 2-oxoisovalerate dehydrogenase E1 component subunit alpha: COCSADRAFT_196046; 2-oxoisovalerate dehydrogenase E1 component subunit beta: COCSADRAFT_142789.
  Links Thiamin diphosphate + 4-Methyl-2-oxopentanoate and 3-Methyl-1-hydroxybutyl-ThPP. 4-Methyl-2-oxopentanoate + Thiamin diphosphate <=> 3-Methyl-1-hydroxybutyl-ThPP + CO2 (R07601, EC 1.2.4.4). Catalysed by 2-oxoisovalerate dehydrogenase E1 component subunit alpha: COCSADRAFT_196046; 2-oxoisovalerate dehydrogenase E1 component subunit beta: COCSADRAFT_142789.
  Links 3-Methyl-1-hydroxybutyl-ThPP + Enzyme N6-(lipoyl)lysine and Thiamin diphosphate + [Dihydrolipoyllysine-residue (2-methylpropanoyl)transferase] S-(3-methylbutanoyl)dihydrolipoyllysine. 3-Methyl-1-hydroxybutyl-ThPP + Enzyme N6-(lipoyl)lysine <=> [Dihydrolipoyllysine-residue (2-methylpropanoyl)transferase] S-(3-methylbutanoyl)dihydrolipoyllysine + Thiamin diphosphate (R07602, EC 1.2.4.4). Catalysed by 2-oxoisovalerate dehydrogenase E1 component subunit alpha: COCSADRAFT_196046; 2-oxoisovalerate dehydrogenase E1 component subunit beta: COCSADRAFT_142789.
  Links Thiamin diphosphate + (S)-3-Methyl-2-oxopentanoic acid and 2-Methyl-1-hydroxybutyl-ThPP. (S)-3-Methyl-2-oxopentanoic acid + Thiamin diphosphate <=> 2-Methyl-1-hydroxybutyl-ThPP + CO2 (R07603, EC 1.2.4.4). Catalysed by 2-oxoisovalerate dehydrogenase E1 component subunit alpha: COCSADRAFT_196046; 2-oxoisovalerate dehydrogenase E1 component subunit beta: COCSADRAFT_142789.
  Links 2-Methyl-1-hydroxybutyl-ThPP + Enzyme N6-(lipoyl)lysine and Thiamin diphosphate + [Dihydrolipoyllysine-residue (2-methylpropanoyl)transferase] S-(2-methylbutanoyl)dihydrolipoyllysine. 2-Methyl-1-hydroxybutyl-ThPP + Enzyme N6-(lipoyl)lysine <=> [Dihydrolipoyllysine-residue (2-methylpropanoyl)transferase] S-(2-methylbutanoyl)dihydrolipoyllysine + Thiamin diphosphate (R07604, EC 1.2.4.4). Catalysed by 2-oxoisovalerate dehydrogenase E1 component subunit alpha: COCSADRAFT_196046; 2-oxoisovalerate dehydrogenase E1 component subunit beta: COCSADRAFT_142789.
  [Dihydrolipoyllysine-residue succinyltransferase] S-glutaryldihydrolipoyllysine => Enzyme N6-(dihydrolipoyl)lysine + Glutaryl-CoA. Glutaryl-CoA + Enzyme N6-(dihydrolipoyl)lysine <=> CoA + [Dihydrolipoyllysine-residue succinyltransferase] S-glutaryldihydrolipoyllysine (R02571, EC 2.3.1.61). Catalysed by 2-oxoglutarate dehydrogenase E2 component (dihydrolipoamide succinyltransferase): COCSADRAFT_109323.
  [Dihydrolipoyllysine-residue succinyltransferase] S-succinyldihydrolipoyllysine => Succinyl-CoA + Enzyme N6-(dihydrolipoyl)lysine. Succinyl-CoA + Enzyme N6-(dihydrolipoyl)lysine <=> CoA + [Dihydrolipoyllysine-residue succinyltransferase] S-succinyldihydrolipoyllysine (R02570, EC 2.3.1.61). Catalysed by 2-oxoglutarate dehydrogenase E2 component (dihydrolipoamide succinyltransferase): COCSADRAFT_109323.
  (R)-Lipoate => Lipoyl-AMP. ATP + (R)-Lipoate <=> Diphosphate + Lipoyl-AMP (R07770, EC 6.3.1.20). Catalysed by lipoate---protein ligase: COCSADRAFT_201285.
  Octanoic acid => [Lipoyl-carrier protein E2]-N6-octanoyl-L-lysine. ATP + Octanoic acid + Lipoyl-carrier protein E2 <=> [Lipoyl-carrier protein E2]-N6-octanoyl-L-lysine + AMP + Diphosphate (R12429, EC 6.3.1.20). Catalysed by lipoate---protein ligase: COCSADRAFT_201285.
  (R)-Lipoate => Lipoylprotein. ATP + (R)-Lipoate + Glycine cleavage system H <=> Lipoylprotein + AMP + Diphosphate (R12433, EC 6.3.1.20). Catalysed by lipoate---protein ligase: COCSADRAFT_201285.
  Dihydrolipoate => Dihydrolipoyl-AMP. ATP + Dihydrolipoate <=> Dihydrolipoyl-AMP + Diphosphate (R12434). Catalysed by lipoate---protein ligase: COCSADRAFT_201285.
  (R)-Lipoate => Enzyme N6-(lipoyl)lysine. ATP + (R)-Lipoate + Lipoyl-carrier protein E2 <=> Enzyme N6-(lipoyl)lysine + AMP + Diphosphate (R12449, EC 6.3.1.20). Catalysed by lipoate---protein ligase: COCSADRAFT_201285.

Modules complete in this genome
  Lipoic acid biosynthesis, eukaryotes, octanoyl-ACP => dihydrolipoyl-H (M00882)
